# Cellular respiration > pyruvate oxidation > mitochondrial pyruvate dehydrogenase complex > component E1 heterodimer

Organism: Durio zibethinus
Source: MapMan bin assignment (PLAZA 5.0)

Cellular respiration > pyruvate oxidation > mitochondrial pyruvate dehydrogenase complex > component E1 heterodimer > subunit alpha (1):
- Duzib248G1504

Cellular respiration > pyruvate oxidation > mitochondrial pyruvate dehydrogenase complex > component E1 heterodimer > subunit beta (3):
Duzib205G0081 Duzib251G0722 Duzib248G0777

Identifier: 2.2.1.1
Parent bin: Cellular respiration > pyruvate oxidation > mitochondrial pyruvate dehydrogenase complex
Child terms with annotated genes: Cellular respiration > pyruvate oxidation > mitochondrial pyruvate dehydrogenase complex > component E1 heterodimer > subunit alpha (1); Cellular respiration > pyruvate oxidation > mitochondrial pyruvate dehydrogenase complex > component E1 heterodimer > subunit beta (3)
